MapMan bin: Protein homeostasis > ubiquitin-proteasome system > 26S proteasome > 19S regulatory particle > non-ATPase components > regulatory component RPN11
Species: Fragaria vesca
Database: MapMan bin assignment (PLAZA 5.0)
Identifier: 19.2.5.2.2.10
Parent bin: Protein homeostasis > ubiquitin-proteasome system > 26S proteasome > 19S regulatory particle > non-ATPase components

Genes assigned to this bin (3):
- FvH4_2g08370
- FvH4_2g34670
- FvH4_2g34751
